# Solute transport > carrier-mediated transport > CDF superfamily > CaCA family > cation exchanger (NCL/EF-CAX)

Organism: Avicennia marina
Source: MapMan bin assignment (PLAZA 5.0)

Genes assigned to this bin (10):
- MSTRG.7385
- MSTRG.14947
- MSTRG.15832
- MSTRG.14948
- MSTRG.6809
- MSTRG.7384
- MSTRG.14214
- MSTRG.22014
- MSTRG.13212
- MSTRG.22015

Identifier: 24.2.9.1.4
Parent bin: Solute transport > carrier-mediated transport > CDF superfamily > CaCA family
